Glyoxylate cycle in Acinetobacter variabilis

Class: Carbohydrate metabolism. Proteins placed by automatic annotation (unreviewed entries).

Sub-pathway: (S)-malate from isocitrate
Step 2 of 2: malate synthase (EC 2.3.3.9). Genes: glcB (F969_02293, N8VGP1)
  glyoxylate + acetyl-CoA + H2O = (S)-malate + CoA + H(+) [RHEA:18181]
